Pinene, camphor and geraniol degradation - Pseudoalteromonas rubra
KEGG pathway prr00907
Organism: Pseudoalteromonas rubra (Prokaryotes > Bacteria > other Gammaproteobacteria > Pseudoalteromonas)
Derived from the reference map by orthology, which does not show that the pathway is active here.
Class: Metabolism > Metabolism of terpenoids and polyketides

## Reactions
- 3-Hydroxy-3-(4-methylpent-3-en-1-yl)glutaryl-CoA => 7-Methyl-3-oxo-6-octenoyl-CoA. 3-Hydroxy-3-(4-methylpent-3-en-1-yl)glutaryl-CoA <=> 7-Methyl-3-oxo-6-octenoyl-CoA + Acetate (R08090, EC 4.1.3.4). Catalysed by hydroxymethylglutaryl-CoA lyase: AT705_04315.
- 7-Methyl-3-oxo-6-octenoyl-CoA => 5-Methylhex-4-enoyl-CoA. 7-Methyl-3-oxo-6-octenoyl-CoA + CoA <=> 5-Methylhex-4-enoyl-CoA + Acetyl-CoA (R08091, EC 2.3.1.16). Catalysed by acetyl-CoA acyltransferase: AT705_05350, fadA (AT705_12205).
- (2E)-5-Methylhexa-2,4-dienoyl-CoA => 3-Hydroxy-5-methylhex-4-enoyl-CoA. (2E)-5-Methylhexa-2,4-dienoyl-CoA + H2O <=> 3-Hydroxy-5-methylhex-4-enoyl-CoA (R08093, EC 4.2.1.17). Catalysed by 3-hydroxyacyl-CoA dehydrogenase / enoyl-CoA hydratase / 3-hydroxybutyryl-CoA epimerase: fadJ (AT705_05345); 3-hydroxyacyl-CoA dehydrogenase / enoyl-CoA hydratase / 3-hydroxybutyryl-CoA epimerase / enoyl-CoA isomerase: fadB (AT705_12210).
- 3-Hydroxy-5-methylhex-4-enoyl-CoA => 5-Methyl-3-oxo-4-hexenoyl-CoA. 3-Hydroxy-5-methylhex-4-enoyl-CoA + NAD+ <=> 5-Methyl-3-oxo-4-hexenoyl-CoA + NADH + H+ (R08094, EC 1.1.1.35). Catalysed by 3-hydroxyacyl-CoA dehydrogenase / enoyl-CoA hydratase / 3-hydroxybutyryl-CoA epimerase: fadJ; 3-hydroxyacyl-CoA dehydrogenase / enoyl-CoA hydratase / 3-hydroxybutyryl-CoA epimerase / enoyl-CoA isomerase: fadB.
- 5-Methyl-3-oxo-4-hexenoyl-CoA => 3-Methylcrotonyl-CoA. 5-Methyl-3-oxo-4-hexenoyl-CoA + CoA <=> 3-Methylcrotonyl-CoA + Acetyl-CoA (R08095, EC 2.3.1.16). Catalysed by acetyl-CoA acyltransferase: AT705_05350, fadA.
- cis-2-Methyl-5-isopropylhexa-2,5-dienoyl-CoA => 3-Hydroxy-2,6-dimethyl-5-methylene-heptanoyl-CoA. cis-2-Methyl-5-isopropylhexa-2,5-dienoyl-CoA + H2O <=> 3-Hydroxy-2,6-dimethyl-5-methylene-heptanoyl-CoA (R06411, EC 4.2.1.17). Catalysed by 3-hydroxyacyl-CoA dehydrogenase / enoyl-CoA hydratase / 3-hydroxybutyryl-CoA epimerase: fadJ; 3-hydroxyacyl-CoA dehydrogenase / enoyl-CoA hydratase / 3-hydroxybutyryl-CoA epimerase / enoyl-CoA isomerase: fadB.
- trans-2-Methyl-5-isopropylhexa-2,5-dienoyl-CoA => 3-Hydroxy-2,6-dimethyl-5-methylene-heptanoyl-CoA. trans-2-Methyl-5-isopropylhexa-2,5-dienoyl-CoA + H2O <=> 3-Hydroxy-2,6-dimethyl-5-methylene-heptanoyl-CoA (R06412, EC 4.2.1.17). Catalysed by 3-hydroxyacyl-CoA dehydrogenase / enoyl-CoA hydratase / 3-hydroxybutyryl-CoA epimerase: fadJ; 3-hydroxyacyl-CoA dehydrogenase / enoyl-CoA hydratase / 3-hydroxybutyryl-CoA epimerase / enoyl-CoA isomerase: fadB.
